Pathway: Long-term potentiation - Panthera tigris altaica (Amur tiger)
KEGG pathway ptg04720
Organism: Panthera tigris altaica (Amur tiger) (Eukaryotes > Animals > Mammals > Carnivora)
Projected from a reference pathway through KEGG orthologs, so not all of it need apply to this organism.
Class: Organismal Systems > Nervous system

Interactions and regulation (reference wiring, genes placed by orthology)
L-Glutamate activates GRIA1/GRIA2, GRIN1 group (GRIN1, GRIN2A, GRIN2B, GRIN2C, GRIN2D) and GRM1.
GRIA1/GRIA2 acts indirectly on GRIN1 group.
GRIN1 group is linked to CALML4 group (CALML4, CALML6, CALM1, CALM3, CALM2, CALML3, 102960923 [CALM], 102963939 [CALM], 102971520 [CALM]) via Calcium cation.
CALML4 group is linked to CACNA1C and ITPR1/ITPR2/ITPR3 via Calcium cation.
CALML4 group activates PPP3CC group (PPP3CC, PPP3CA, PPP3CB, PPP3R1, PPP3R2), ADCY1/ADCY8, CAMK2D group (CAMK2D, CAMK2G, CAMK2B, CAMK2A), HRAS/KRAS/NRAS and CAMK4.
ADCY1/ADCY8 is linked to PRKACA/PRKACB and RAPGEF3 via 3',5'-Cyclic AMP.
RAPGEF3 activates RAP1A/RAP1B.
RAP1A/RAP1B activates BRAF/RAF1/ARAF.
BRAF/RAF1/ARAF activates MAP2K1/MAP2K2.
MAP2K1/MAP2K2 activates MAPK3/MAPK1.
MAPK3/MAPK1 activates RPS6KA2 group (RPS6KA2, RPS6KA6, RPS6KA1, RPS6KA3).
RPS6KA2 group activates ATF4 by phosphorylation.
PRKACA/PRKACB activates RAP1A/RAP1B and MAPK3/MAPK1.
PRKACA/PRKACB activates GRIA1/GRIA2 and PPP1R1A by phosphorylation.
PPP1R1A inhibits PPP1CC/PPP1CB/PPP1CA.
PPP1CC/PPP1CB/PPP1CA inhibits CAMK2D group.
CAMK2D group activates GRM1.
CAMK2D group activates GRIA1/GRIA2 by phosphorylation.
CAMK2D group acts indirectly on MAPK3/MAPK1.
GRM1 activates GNAQ.
GNAQ activates PLCB2 group (PLCB2, PLCB4, PLCB1, PLCB3).
PLCB2 group is linked to PRKCA/PRKCB/PRKCG via Diacylglycerol.
PLCB2 group is linked to ITPR1/ITPR2/ITPR3 via D-myo-Inositol 1,4,5-trisphosphate.
PRKCA/PRKCB/PRKCG acts indirectly on GRIN1 group.
PPP3CC group inhibits PPP1R1A.
HRAS/KRAS/NRAS activates BRAF/RAF1/ARAF.
CAMK4 activates EP300/CREBBP by phosphorylation.
EP300/CREBBP binds ATF4.

Genes
CALML4 (102950182): calmodulin like 4 [K02183]
CALML6 (102950842): calmodulin like 6 [K02183]
CALM1 (102951822): calmodulin 1 [K02183]
CALM3 (102953457): calmodulin 3 [K02183]
CALM2 (102954552): calmodulin 2 [K02183]
102960923: calmodulin-like [K02183]
102963939: calmodulin-like [K02183]
CALML3 (102964234): calmodulin-like protein 3 [K02183]
102971520: calmodulin-alpha-like [K02183]
PRKCA (102968590): protein kinase C alpha [K02677; EC 2.7.11.13]
HRAS (102952119): HRas proto-oncogene, GTPase [K02833]
PRKACA (102948983): protein kinase cAMP-activated catalytic subunit alpha [K04345; EC 2.7.11.11]
PRKACB (102972158): protein kinase cAMP-activated catalytic subunit beta [K04345; EC 2.7.11.11]
PPP3CC (102949359): protein phosphatase 3 catalytic subunit gamma [K04348; EC 3.1.3.16]
PPP3CA (102952632): protein phosphatase 3 catalytic subunit alpha [K04348; EC 3.1.3.16]
PPP3CB (102963447): protein phosphatase 3 catalytic subunit beta [K04348; EC 3.1.3.16]
RAP1A (102963243): RAP1A, member of RAS oncogene family [K04353]
BRAF (102951082): B-Raf proto-oncogene, serine/threonine kinase [K04365; EC 2.7.11.1]
RAF1 (102955852): Raf-1 proto-oncogene, serine/threonine kinase [K04366; EC 2.7.11.1]
MAP2K1 (102969757): mitogen-activated protein kinase kinase 1 [K04368; EC 2.7.12.2]
MAP2K2 (102956808): mitogen-activated protein kinase kinase 2 [K04369; EC 2.7.12.2]
MAPK3 (102960964): mitogen-activated protein kinase 3 [K04371; EC 2.7.11.24]
MAPK1 (102964841): mitogen-activated protein kinase 1 [K04371; EC 2.7.11.24]
RPS6KA2 (102954716): ribosomal protein S6 kinase A2 [K04373; EC 2.7.11.1]
RPS6KA6 (102959403): ribosomal protein S6 kinase A6 [K04373; EC 2.7.11.1]
RPS6KA1 (102959548): ribosomal protein S6 kinase A1 [K04373; EC 2.7.11.1]
RPS6KA3 (102964555): ribosomal protein S6 kinase A3 [K04373; EC 2.7.11.1]
ATF4 (102950077): activating transcription factor 4 [K04374]
EP300 (102953207): E1A binding protein p300 [K04498; EC 2.3.1.48]
CREBBP (102968704): CREB binding protein [K04498; EC 2.3.1.48]
CAMK2D (102950197): calcium/calmodulin dependent protein kinase II delta [K04515; EC 2.7.11.17]
CAMK2G (102957556): calcium/calmodulin dependent protein kinase II gamma [K04515; EC 2.7.11.17]
CAMK2B (102964851): calcium/calmodulin dependent protein kinase II beta [K04515; EC 2.7.11.17]
CAMK2A (102966494): calcium/calmodulin dependent protein kinase II alpha [K04515; EC 2.7.11.17]
GRM1 (102961964): metabotropic glutamate receptor 1 [K04603]
GNAQ (102954227): G protein subunit alpha q [K04634]
CACNA1C (102956322): calcium voltage-gated channel subunit alpha1 C [K04850]
ITPR1 (102963245): inositol 1,4,5-trisphosphate receptor type 1 [K04958]
ITPR2 (102971840): inositol 1,4,5-trisphosphate receptor type 2 [K04959]
ITPR3 (102967639): inositol 1,4,5-trisphosphate receptor type 3 [K04960]
GRIA1 (102972816): glutamate ionotropic receptor AMPA type subunit 1 [K05197]
GRIA2 (102971505): glutamate ionotropic receptor AMPA type subunit 2 [K05198]
GRIN1 (102949242): glutamate ionotropic receptor NMDA type subunit 1 [K05208]
GRIN2A (102969126): glutamate ionotropic receptor NMDA type subunit 2A [K05209]
GRIN2B (102962401): glutamate ionotropic receptor NMDA type subunit 2B [K05210]
GRIN2C (102959236): glutamate ionotropic receptor NMDA type subunit 2C [K05211]
GRIN2D (102960299): glutamate ionotropic receptor NMDA type subunit 2D [K05212]
PLCB2 (102959485): phospholipase C beta 2 [K05858; EC 3.1.4.11]
PLCB4 (102960646): phospholipase C beta 4 [K05858; EC 3.1.4.11]
PLCB1 (102961121): phospholipase C beta 1 [K05858; EC 3.1.4.11]
PLCB3 (102961437): phospholipase C beta 3 [K05858; EC 3.1.4.11]
CAMK4 (102954895): calcium/calmodulin dependent protein kinase IV [K05869; EC 2.7.11.17]
PPP3R1 (102965200): protein phosphatase 3 regulatory subunit B, alpha [K06268]
PPP3R2 (102967427): protein phosphatase 3 regulatory subunit B, beta [K06268]
PPP1CC (102948702): protein phosphatase 1 catalytic subunit gamma [K06269; EC 3.1.3.16]
PPP1CB (102970154): protein phosphatase 1 catalytic subunit beta [K06269; EC 3.1.3.16]
PPP1CA (107180886): protein phosphatase 1 catalytic subunit alpha [K06269; EC 3.1.3.16]
KRAS (102957350): KRAS proto-oncogene, GTPase [K07827]
NRAS (102952980): neuroblastoma RAS viral oncogene homolog [K07828]
RAP1B (102965011): RAP1B, member of RAS oncogene family [K07836]
RAPGEF3 (102966186): Rap guanine nucleotide exchange factor 3 [K08014]
ADCY1 (102961712): adenylate cyclase 1 [K08041; EC 4.6.1.1]
ADCY8 (102948581): adenylate cyclase 8 [K08048; EC 4.6.1.1]
PPP1R1A (102960246): protein phosphatase 1 regulatory inhibitor subunit 1A [K08050]
ARAF (102956086): A-Raf proto-oncogene, serine/threonine kinase [K08845; EC 2.7.11.1]
PRKCB (102952814): protein kinase C beta [K19662; EC 2.7.11.13]
PRKCG (102956490): protein kinase C gamma [K19663; EC 2.7.11.13]
